Fatty acid biosynthesis - Carassius gibelio (silver crucian carp)
KEGG pathway cgib00061
Organism: Carassius gibelio (silver crucian carp) (Eukaryotes > Animals > Fishes > Cypriniformes)
Derived from the reference map by orthology, which does not show that the pathway is active here.
Class: Metabolism > Lipid metabolism

Fatty acid biosynthesis, elongation (module M00083, complete in this genome):
1) Acetyl-[acyl-carrier protein] + Malonyl-[acyl-carrier protein] => Acetoacetyl-[acp]. Acetyl-[acyl-carrier protein] + Malonyl-[acyl-carrier protein] <=> Acetoacetyl-[acp] + CO2 + Acyl-carrier protein (R04355, EC 2.3.1.179, 2.3.1.85). Catalysed by fatty acid synthase, animal type: 127968867, 128025400; 3-oxoacyl-[acyl-carrier-protein] synthase II: 127979144, 127935313, 128012039.
2) Acetoacetyl-[acp] <=> (3R)-3-Hydroxybutanoyl-[acyl-carrier protein]. (3R)-3-Hydroxybutanoyl-[acyl-carrier protein] + NADP+ <=> Acetoacetyl-[acp] + NADPH + H+ (R04533, EC 2.3.1.85, 1.1.1.-). Catalysed by fatty acid synthase, animal type: 127968867, 128025400; carbonyl reductase 4 / 3-oxoacyl-[acyl-carrier protein] reductase beta subunit: cbr4 (127983810).
3) (3R)-3-Hydroxybutanoyl-[acyl-carrier protein] <=> But-2-enoyl-[acyl-carrier protein]. (3R)-3-Hydroxybutanoyl-[acyl-carrier protein] <=> But-2-enoyl-[acyl-carrier protein] + H2O (R04428, EC 2.3.1.85, 4.2.1.-). Catalysed by fatty acid synthase, animal type: 127968867, 128025400; 3-hydroxyacyl-thioester dehydratase, animal type: 127942961, 127986977.
4) But-2-enoyl-[acyl-carrier protein] <=> Butyryl-[acp]. Butyryl-[acp] + NADP+ <=> But-2-enoyl-[acyl-carrier protein] + NADPH + H+ (R04430, EC 2.3.1.85, 1.3.1.-). Catalysed by fatty acid synthase, animal type: 127968867, 128025400; mitochondrial enoyl-[acyl-carrier protein] reductase / trans-2-enoyl-CoA reductase: 127938215, mecr (128031228).
5) Butyryl-[acp] + Malonyl-[acyl-carrier protein] => 3-Oxohexanoyl-[acp]. Butyryl-[acp] + Malonyl-[acyl-carrier protein] <=> 3-Oxohexanoyl-[acp] + CO2 + Acyl-carrier protein (R04952, EC 2.3.1.179, 2.3.1.85). Catalysed by fatty acid synthase, animal type: 127968867, 128025400; 3-oxoacyl-[acyl-carrier-protein] synthase II: 127979144, 127935313, 128012039.
6) 3-Oxohexanoyl-[acp] <=> (3R)-3-Hydroxyhexanoyl-[acyl-carrier protein]. (3R)-3-Hydroxyhexanoyl-[acyl-carrier protein] + NADP+ <=> 3-Oxohexanoyl-[acp] + NADPH + H+ (R04953, EC 2.3.1.85, 1.1.1.-). Catalysed by fatty acid synthase, animal type: 127968867, 128025400; carbonyl reductase 4 / 3-oxoacyl-[acyl-carrier protein] reductase beta subunit: cbr4.
7) (3R)-3-Hydroxyhexanoyl-[acyl-carrier protein] <=> trans-Hex-2-enoyl-[acp]. (3R)-3-Hydroxyhexanoyl-[acyl-carrier protein] <=> trans-Hex-2-enoyl-[acp] + H2O (R04954, EC 2.3.1.85, 4.2.1.-). Catalysed by fatty acid synthase, animal type: 127968867, 128025400; 3-hydroxyacyl-thioester dehydratase, animal type: 127942961, 127986977.
8) trans-Hex-2-enoyl-[acp] <=> Hexanoyl-[acp]. Hexanoyl-[acp] + NADP+ <=> trans-Hex-2-enoyl-[acp] + NADPH + H+ (R04956, EC 2.3.1.85, 1.3.1.-). Catalysed by fatty acid synthase, animal type: 127968867, 128025400; mitochondrial enoyl-[acyl-carrier protein] reductase / trans-2-enoyl-CoA reductase: 127938215, mecr.
9) Hexanoyl-[acp] + Malonyl-[acyl-carrier protein] => 3-Oxooctanoyl-[acp]. Hexanoyl-[acp] + Malonyl-[acyl-carrier protein] <=> 3-Oxooctanoyl-[acp] + CO2 + Acyl-carrier protein (R04957, EC 2.3.1.179, 2.3.1.85). Catalysed by fatty acid synthase, animal type: 127968867, 128025400; 3-oxoacyl-[acyl-carrier-protein] synthase II: 127979144, 127935313, 128012039.
10) 3-Oxooctanoyl-[acp] <=> (3R)-3-Hydroxyoctanoyl-[acyl-carrier protein]. (3R)-3-Hydroxyoctanoyl-[acyl-carrier protein] + NADP+ <=> 3-Oxooctanoyl-[acp] + NADPH + H+ (R04536, EC 2.3.1.85, 1.1.1.-). Catalysed by fatty acid synthase, animal type: 127968867, 128025400; carbonyl reductase 4 / 3-oxoacyl-[acyl-carrier protein] reductase beta subunit: cbr4.
11) (3R)-3-Hydroxyoctanoyl-[acyl-carrier protein] <=> trans-Oct-2-enoyl-[acp]. (3R)-3-Hydroxyoctanoyl-[acyl-carrier protein] <=> trans-Oct-2-enoyl-[acp] + H2O (R04537, EC 2.3.1.85, 4.2.1.-). Catalysed by fatty acid synthase, animal type: 127968867, 128025400; 3-hydroxyacyl-thioester dehydratase, animal type: 127942961, 127986977.
12) trans-Oct-2-enoyl-[acp] <=> Octanoyl-[acp]. Octanoyl-[acp] + NADP+ <=> trans-Oct-2-enoyl-[acp] + NADPH + H+ (R04959, EC 2.3.1.85, 1.3.1.-). Catalysed by fatty acid synthase, animal type: 127968867, 128025400; mitochondrial enoyl-[acyl-carrier protein] reductase / trans-2-enoyl-CoA reductase: 127938215, mecr.
13) Octanoyl-[acp] + Malonyl-[acyl-carrier protein] => 3-Oxodecanoyl-[acp]. Octanoyl-[acp] + Malonyl-[acyl-carrier protein] <=> 3-Oxodecanoyl-[acp] + CO2 + Acyl-carrier protein (R04960, EC 2.3.1.179, 2.3.1.85). Catalysed by fatty acid synthase, animal type: 127968867, 128025400; 3-oxoacyl-[acyl-carrier-protein] synthase II: 127979144, 127935313, 128012039.
14) 3-Oxodecanoyl-[acp] <=> (3R)-3-Hydroxydecanoyl-[acyl-carrier protein]. (3R)-3-Hydroxydecanoyl-[acyl-carrier protein] + NADP+ <=> 3-Oxodecanoyl-[acp] + NADPH (R04534, EC 2.3.1.85, 1.1.1.-). Catalysed by fatty acid synthase, animal type: 127968867, 128025400; carbonyl reductase 4 / 3-oxoacyl-[acyl-carrier protein] reductase beta subunit: cbr4.
15) (3R)-3-Hydroxydecanoyl-[acyl-carrier protein] <=> trans-Dec-2-enoyl-[acp]. (3R)-3-Hydroxydecanoyl-[acyl-carrier protein] <=> trans-Dec-2-enoyl-[acp] + H2O (R04535, EC 2.3.1.85, 4.2.1.-). Catalysed by fatty acid synthase, animal type: 127968867, 128025400; 3-hydroxyacyl-thioester dehydratase, animal type: 127942961, 127986977.
16) trans-Dec-2-enoyl-[acp] <=> Decanoyl-[acp]. Decanoyl-[acp] + NADP+ <=> trans-Dec-2-enoyl-[acp] + NADPH + H+ (R04962, EC 2.3.1.85, 1.3.1.-). Catalysed by fatty acid synthase, animal type: 127968867, 128025400; mitochondrial enoyl-[acyl-carrier protein] reductase / trans-2-enoyl-CoA reductase: 127938215, mecr.
17) Decanoyl-[acp] + Malonyl-[acyl-carrier protein] => 3-Oxododecanoyl-[acp]. Decanoyl-[acp] + Malonyl-[acyl-carrier protein] <=> 3-Oxododecanoyl-[acp] + CO2 + Acyl-carrier protein (R04963, EC 2.3.1.179, 2.3.1.85). Catalysed by fatty acid synthase, animal type: 127968867, 128025400; 3-oxoacyl-[acyl-carrier-protein] synthase II: 127979144, 127935313, 128012039.
18) 3-Oxododecanoyl-[acp] <=> (3R)-3-Hydroxydodecanoyl-[acyl-carrier protein]. (3R)-3-Hydroxydodecanoyl-[acyl-carrier protein] + NADP+ <=> 3-Oxododecanoyl-[acp] + NADPH + H+ (R04964, EC 2.3.1.85, 1.1.1.-). Catalysed by fatty acid synthase, animal type: 127968867, 128025400; carbonyl reductase 4 / 3-oxoacyl-[acyl-carrier protein] reductase beta subunit: cbr4.
19) (3R)-3-Hydroxydodecanoyl-[acyl-carrier protein] <=> trans-Dodec-2-enoyl-[acp]. (3R)-3-Hydroxydodecanoyl-[acyl-carrier protein] <=> trans-Dodec-2-enoyl-[acp] + H2O (R04965, EC 2.3.1.85, 4.2.1.-). Catalysed by fatty acid synthase, animal type: 127968867, 128025400; 3-hydroxyacyl-thioester dehydratase, animal type: 127942961, 127986977.
20) trans-Dodec-2-enoyl-[acp] <=> Dodecanoyl-[acyl-carrier protein]. Dodecanoyl-[acyl-carrier protein] + NADP+ <=> trans-Dodec-2-enoyl-[acp] + NADPH + H+ (R04725, EC 2.3.1.85, 1.3.1.-). Catalysed by fatty acid synthase, animal type: 127968867, 128025400; mitochondrial enoyl-[acyl-carrier protein] reductase / trans-2-enoyl-CoA reductase: 127938215, mecr.
21) Dodecanoyl-[acyl-carrier protein] + Malonyl-[acyl-carrier protein] => 3-Oxotetradecanoyl-[acp]. Dodecanoyl-[acyl-carrier protein] + Malonyl-[acyl-carrier protein] <=> 3-Oxotetradecanoyl-[acp] + CO2 + Acyl-carrier protein (R04726, EC 2.3.1.179, 2.3.1.85). Catalysed by fatty acid synthase, animal type: 127968867, 128025400; 3-oxoacyl-[acyl-carrier-protein] synthase II: 127979144, 127935313, 128012039.
22) 3-Oxotetradecanoyl-[acp] <=> (3R)-3-Hydroxytetradecanoyl-[acyl-carrier protein]. (3R)-3-Hydroxytetradecanoyl-[acyl-carrier protein] + NADP+ <=> 3-Oxotetradecanoyl-[acp] + NADPH + H+ (R04566, EC 2.3.1.85, 1.1.1.-). Catalysed by fatty acid synthase, animal type: 127968867, 128025400; carbonyl reductase 4 / 3-oxoacyl-[acyl-carrier protein] reductase beta subunit: cbr4.
23) (3R)-3-Hydroxytetradecanoyl-[acyl-carrier protein] <=> trans-Tetradec-2-enoyl-[acp]. (3R)-3-Hydroxytetradecanoyl-[acyl-carrier protein] <=> trans-Tetradec-2-enoyl-[acp] + H2O (R04568, EC 2.3.1.85, 4.2.1.-). Catalysed by fatty acid synthase, animal type: 127968867, 128025400; 3-hydroxyacyl-thioester dehydratase, animal type: 127942961, 127986977.
24) trans-Tetradec-2-enoyl-[acp] <=> Tetradecanoyl-[acp]. Tetradecanoyl-[acp] + NADP+ <=> trans-Tetradec-2-enoyl-[acp] + NADPH + H+ (R04967, EC 2.3.1.85, 1.3.1.-). Catalysed by fatty acid synthase, animal type: 127968867, 128025400; mitochondrial enoyl-[acyl-carrier protein] reductase / trans-2-enoyl-CoA reductase: 127938215, mecr.
25) Tetradecanoyl-[acp] + Malonyl-[acyl-carrier protein] => 3-Oxohexadecanoyl-[acp]. Tetradecanoyl-[acp] + Malonyl-[acyl-carrier protein] <=> 3-Oxohexadecanoyl-[acp] + CO2 + Acyl-carrier protein (R04968, EC 2.3.1.179, 2.3.1.85). Catalysed by fatty acid synthase, animal type: 127968867, 128025400; 3-oxoacyl-[acyl-carrier-protein] synthase II: 127979144, 127935313, 128012039.
26) 3-Oxohexadecanoyl-[acp] <=> (3R)-3-Hydroxypalmitoyl-[acyl-carrier protein]. (3R)-3-Hydroxypalmitoyl-[acyl-carrier protein] + NADP+ <=> 3-Oxohexadecanoyl-[acp] + NADPH + H+ (R04543, EC 2.3.1.85, 1.1.1.-). Catalysed by fatty acid synthase, animal type: 127968867, 128025400; carbonyl reductase 4 / 3-oxoacyl-[acyl-carrier protein] reductase beta subunit: cbr4.
27) (3R)-3-Hydroxypalmitoyl-[acyl-carrier protein] <=> trans-Hexadec-2-enoyl-[acp]. (3R)-3-Hydroxypalmitoyl-[acyl-carrier protein] <=> trans-Hexadec-2-enoyl-[acp] + H2O (R04544, EC 2.3.1.85, 4.2.1.-). Catalysed by fatty acid synthase, animal type: 127968867, 128025400; 3-hydroxyacyl-thioester dehydratase, animal type: 127942961, 127986977.
28) trans-Hexadec-2-enoyl-[acp] <=> Hexadecanoyl-[acp]. Hexadecanoyl-[acp] + NADP+ <=> trans-Hexadec-2-enoyl-[acp] + NADPH + H+ (R04970, EC 2.3.1.85, 1.3.1.-). Catalysed by fatty acid synthase, animal type: 127968867, 128025400; mitochondrial enoyl-[acyl-carrier protein] reductase / trans-2-enoyl-CoA reductase: 127938215, mecr.

Fatty acid biosynthesis, initiation (module M00082, complete in this genome):
1) Acetyl-CoA <=> Malonyl-CoA. ATP + Acetyl-CoA + HCO3- <=> ADP + Orthophosphate + Malonyl-CoA (R00742, EC 6.4.1.2). Catalysed by acetyl-CoA carboxylase / biotin carboxylase 2: 127957899, acacb (128013082); acetyl-CoA carboxylase / biotin carboxylase 1: acaca (127994009).
2) Malonyl-CoA => Malonyl-[acyl-carrier protein]. Malonyl-CoA + Acyl-carrier protein <=> CoA + Malonyl-[acyl-carrier protein] (R01626, EC 2.3.1.39, 2.3.1.85). Catalysed by [acyl-carrier-protein] S-malonyltransferase: 127956745, mcat (127974425); fatty acid synthase, animal type: 127968867, 128025400.
3) From the substrate of step 1: Acetyl-CoA => Acetyl-[acyl-carrier protein]. Acetyl-CoA + Acyl-carrier protein <=> CoA + Acetyl-[acyl-carrier protein] (R01624, EC 2.3.1.85). Catalysed by fatty acid synthase, animal type: 127968867, 128025400.
4) Acetyl-[acyl-carrier protein] + Malonyl-[acyl-carrier protein] => Acetoacetyl-[acp]. Reaction R04355 (127968867, 128025400, 127979144, 127935313, 128012039), as in step 1 of module M00083.

Further reactions:
  Hexadecanoic acid => Palmitoyl-CoA. ATP + Hexadecanoic acid + CoA <=> AMP + Palmitoyl-CoA + Diphosphate (R01280, EC 6.2.1.3). Catalysed by long-chain-fatty-acid---CoA ligase: 127971397, acsl1b (127971581), 127972953, acsl4b (127957526), 127966589, 127935224, 127968879, 127949366, 127941422, 127950996, 128025376, 127985953, 128018257, 128027302, 128027710, acsl3a (128028579); long-chain-fatty-acid---CoA ligase: 127963906, 127947284, 127958759, 127998171, 128018763.
  Acyl-[acyl-carrier protein] + Malonyl-[acyl-carrier protein] => 3-Oxoacyl-[acyl-carrier protein]. Acyl-[acyl-carrier protein] + Malonyl-[acyl-carrier protein] <=> 3-Oxoacyl-[acyl-carrier protein] + CO2 + Acyl-carrier protein (R02768, EC 2.3.1.179). Catalysed by 3-oxoacyl-[acyl-carrier-protein] synthase II: 127979144, 127935313, 128012039.
  3-Oxoacyl-[acyl-carrier protein] <=> (3R)-3-Hydroxyacyl-[acyl-carrier protein]. (3R)-3-Hydroxyacyl-[acyl-carrier protein] + NADP+ <=> 3-Oxoacyl-[acyl-carrier protein] + NADPH + H+ (R02767, EC 1.1.1.-). Catalysed by carbonyl reductase 4 / 3-oxoacyl-[acyl-carrier protein] reductase beta subunit: cbr4.
  (3R)-3-Hydroxyacyl-[acyl-carrier protein] <=> trans-2,3-Dehydroacyl-[acyl-carrier protein]. (3R)-3-Hydroxyacyl-[acyl-carrier protein] <=> trans-2,3-Dehydroacyl-[acyl-carrier protein] + H2O (R10208, EC 4.2.1.-). Catalysed by 3-hydroxyacyl-thioester dehydratase, animal type: 127942961, 127986977.
  trans-2,3-Dehydroacyl-[acyl-carrier protein] <=> Acyl-[acyl-carrier protein]. Acyl-[acyl-carrier protein] + NADP+ <=> trans-2,3-Dehydroacyl-[acyl-carrier protein] + NADPH + H+ (R01404, EC 1.3.1.-). Catalysed by fatty acid synthase, animal type: 127968867, 128025400; mitochondrial enoyl-[acyl-carrier protein] reductase / trans-2-enoyl-CoA reductase: 127938215, mecr.
  Hexadecanoyl-[acp] + Malonyl-[acyl-carrier protein] => 3-Oxostearoyl-[acp]. Hexadecanoyl-[acp] + Malonyl-[acyl-carrier protein] <=> 3-Oxostearoyl-[acp] + Acyl-carrier protein + CO2 (R07762, EC 2.3.1.179). Catalysed by 3-oxoacyl-[acyl-carrier-protein] synthase II: 127979144, 127935313, 128012039.
  Octanoyl-[acp] => Octanoic acid. Octanoyl-[acp] + H2O <=> Acyl-carrier protein + Octanoic acid (R08157, EC 3.1.2.21). Catalysed by medium-chain acyl-[acyl-carrier-protein] hydrolase: olah (127979255).
  Decanoyl-[acp] => Decanoic acid. Decanoyl-[acp] + H2O <=> Acyl-carrier protein + Decanoic acid (R08158, EC 3.1.2.21). Catalysed by medium-chain acyl-[acyl-carrier-protein] hydrolase: olah.
  Dodecanoyl-[acyl-carrier protein] => Dodecanoic acid. Dodecanoyl-[acyl-carrier protein] + H2O <=> Acyl-carrier protein + Dodecanoic acid (R04014, EC 3.1.2.21). Catalysed by medium-chain acyl-[acyl-carrier-protein] hydrolase: olah.
  Tetradecanoyl-[acp] => Tetradecanoic acid. Tetradecanoyl-[acp] + H2O <=> Acyl-carrier protein + Tetradecanoic acid (R08159, EC 3.1.2.14). Catalysed by fatty acid synthase, animal type: 127968867, 128025400.
  Hexadecanoyl-[acp] => Hexadecanoic acid. Hexadecanoyl-[acp] + H2O <=> Acyl-carrier protein + Hexadecanoic acid (R01706, EC 2.3.1.85). Catalysed by fatty acid synthase, animal type: 127968867, 128025400.
  Malonyl-CoA + Acetyl-CoA => Long-chain fatty acid. Acetyl-CoA + n Malonyl-CoA + 2n NADPH + 2n H+ <=> Long-chain fatty acid + n CO2 + 2n NADP+ + (n+1) CoA + n H2O (R05188, EC 2.3.1.85). Catalysed by fatty acid synthase, animal type: 127968867, 128025400.
  Long-chain fatty acid => Long-chain acyl-CoA. ATP + Long-chain fatty acid + CoA <=> AMP + Diphosphate + Long-chain acyl-CoA (R00390, EC 6.2.1.3). Catalysed by long-chain-fatty-acid---CoA ligase: 127971397, acsl1b, 127972953, acsl4b, 127966589, 127935224, 127968879, 127949366, 127941422, 127950996, 128025376, 127985953, 128018257, 128027302, 128027710, acsl3a; long-chain-fatty-acid---CoA ligase: 127963906, 127947284, 127958759, 127998171, 128018763.
  Malonate => Malonyl-CoA. ATP + Malonate + CoA <=> AMP + Diphosphate + Malonyl-CoA (R12300, EC 6.2.1.76, 6.2.1.-). Catalysed by malonyl-CoA/methylmalonyl-CoA synthetase: acsf3 (127962506).
  Long-chain acyl-[acyl-carrier protein] => Long-chain fatty acid. Long-chain acyl-[acyl-carrier protein] + H2O <=> Acyl-carrier protein + Long-chain fatty acid (R12329, EC 3.1.2.21). Catalysed by medium-chain acyl-[acyl-carrier-protein] hydrolase: olah.

Other genes on the map:
  hsd17b8 (127935752): estradiol 17-beta-dehydrogenase 8 [K13370; EC 1.1.1.62, 1.1.1.239]

Compounds on the reference map, across all species:
Acetyl-CoA; Malonyl-CoA; Palmitoyl-CoA; Acyl-[acyl-carrier protein]; Acyl-carrier protein; Hexadecanoic acid; Malonate; Long-chain fatty acid; 3-Oxoacyl-[acyl-carrier protein]; trans-2,3-Dehydroacyl-[acyl-carrier protein]; (9Z)-Octadecenoic acid; Oleoyl-[acyl-carrier protein]; Malonyl-[acyl-carrier protein]; (3R)-3-Hydroxyacyl-[acyl-carrier protein]; Octadecanoic acid; Decanoic acid; Dodecanoic acid; Long-chain acyl-CoA; Acetyl-[acyl-carrier protein]; Octadecanoyl-[acyl-carrier protein]; cis-Dec-3-enoyl-[acp]; But-2-enoyl-[acyl-carrier protein]; (3R)-3-Hydroxybutanoyl-[acyl-carrier protein]; (3R)-3-Hydroxydecanoyl-[acyl-carrier protein]; (3R)-3-Hydroxyoctanoyl-[acyl-carrier protein]; (3R)-3-Hydroxypalmitoyl-[acyl-carrier protein]; (3R)-3-Hydroxytetradecanoyl-[acyl-carrier protein]; Dodecanoyl-[acyl-carrier protein]; Acetoacetyl-[acp]; Butyryl-[acp]; 3-Oxohexanoyl-[acp]; (3R)-3-Hydroxyhexanoyl-[acyl-carrier protein]; trans-Hex-2-enoyl-[acp]; Hexanoyl-[acp]; 3-Oxooctanoyl-[acp]; trans-Oct-2-enoyl-[acp]; Octanoyl-[acp]; 3-Oxodecanoyl-[acp]; trans-Dec-2-enoyl-[acp]; Decanoyl-[acp]; 3-Oxododecanoyl-[acp]; (3R)-3-Hydroxydodecanoyl-[acyl-carrier protein]; trans-Dodec-2-enoyl-[acp]; 3-Oxotetradecanoyl-[acp]; trans-Tetradec-2-enoyl-[acp]; Tetradecanoyl-[acp]; 3-Oxohexadecanoyl-[acp]; trans-Hexadec-2-enoyl-[acp]; Hexadecanoyl-[acp]; Octanoic acid; Tetradecanoic acid; (9Z)-Hexadecenoic acid; 3-Oxostearoyl-[acp]; (3R)-3-Hydroxyoctadecanoyl-[acyl-carrier protein]; (2E)-Octadecenoyl-[acp]; Hexadecenoyl-[acyl-carrier protein]; Long-chain acyl-[acyl-carrier protein]; n-7 Unsaturated acyl-[acyl-carrier protein]

Modules complete in this genome:
  beta-Oxidation, acyl-CoA synthesis (M00086)
  Fatty acid biosynthesis, initiation (M00082)
  Fatty acid biosynthesis, elongation (M00083)
  Fatty acid biosynthesis in mitochondria, animals (M00873)

Related pathways:
  Citrate cycle (TCA cycle); Fatty acid elongation; Fatty acid degradation; beta-Alanine metabolism; Glycerolipid metabolism; Glycerophospholipid metabolism; Pyruvate metabolism; Lipoic acid metabolism
